# Fatty acid elongation - Battus philenor (pipe-vine swallowtail)
KEGG pathway bphi00062
Organism: Battus philenor (pipe-vine swallowtail) (Eukaryotes > Animals > Insects > Lepidoptera)
Derived from the reference map by orthology, which does not show that the pathway is active here.
Class: Metabolism > Lipid metabolism

Fatty acid elongation in mitochondria (module M00085, complete in this genome):
Step 1: Acyl-CoA + Acetyl-CoA => 3-Oxoacyl-CoA. Acyl-CoA + Acetyl-CoA <=> CoA + 3-Oxoacyl-CoA (R00391, EC 2.3.1.16). Catalysed by acetyl-CoA acyltransferase 2: yip2 (137921303), 137921731, 137921781; acetyl-CoA acyltransferase: Mtpbeta (137925451).
Step 2: 3-Oxoacyl-CoA <=> (3S)-3-Hydroxyacyl-CoA. (3S)-3-Hydroxyacyl-CoA + NAD+ <=> 3-Oxoacyl-CoA + NADH + H+ (R01778, EC 1.1.1.211, 1.1.1.35). Catalysed by 3-hydroxyacyl-CoA dehydrogenase: 137918606; enoyl-CoA hydratase / long-chain 3-hydroxyacyl-CoA dehydrogenase: Mtpalpha (137921904).
Step 3: (3S)-3-Hydroxyacyl-CoA <=> trans-2,3-Dehydroacyl-CoA. (3S)-3-Hydroxyacyl-CoA <=> trans-2,3-Dehydroacyl-CoA + H2O (R02685, EC 4.2.1.17). Catalysed by enoyl-CoA hydratase: Echs1 (137932175); enoyl-CoA hydratase / long-chain 3-hydroxyacyl-CoA dehydrogenase: Mtpalpha.
Step 4: trans-2,3-Dehydroacyl-CoA => Acyl-CoA. Acyl-CoA + NADP+ <=> trans-2,3-Dehydroacyl-CoA + NADPH + H+ (R07162, EC 1.3.1.38). Catalysed by mitochondrial enoyl-[acyl-carrier protein] reductase / trans-2-enoyl-CoA reductase: 137918713.
Step 5: From the substrate of step 1: Butanoyl-CoA + Acetyl-CoA => 3-Oxohexanoyl-CoA. Acetyl-CoA + Butanoyl-CoA <=> CoA + 3-Oxohexanoyl-CoA (R01177, EC 2.3.1.16). Catalysed by acetyl-CoA acyltransferase 2: yip2, 137921731, 137921781; acetyl-CoA acyltransferase: Mtpbeta.
Step 6: 3-Oxohexanoyl-CoA <=> (S)-Hydroxyhexanoyl-CoA. (S)-Hydroxyhexanoyl-CoA + NAD+ <=> 3-Oxohexanoyl-CoA + NADH + H+ (R04748, EC 1.1.1.211, 1.1.1.35). Catalysed by 3-hydroxyacyl-CoA dehydrogenase: 137918606; enoyl-CoA hydratase / long-chain 3-hydroxyacyl-CoA dehydrogenase: Mtpalpha.
Step 7: (S)-Hydroxyhexanoyl-CoA <=> trans-Hex-2-enoyl-CoA. (S)-Hydroxyhexanoyl-CoA <=> trans-Hex-2-enoyl-CoA + H2O (R04749, EC 4.2.1.17). Catalysed by enoyl-CoA hydratase: Echs1; enoyl-CoA hydratase / long-chain 3-hydroxyacyl-CoA dehydrogenase: Mtpalpha.
Step 8: trans-Hex-2-enoyl-CoA => Hexanoyl-CoA. trans-Hex-2-enoyl-CoA + NADPH + H+ <=> Hexanoyl-CoA + NADP+ (R06985, EC 1.3.1.38). Catalysed by mitochondrial enoyl-[acyl-carrier protein] reductase / trans-2-enoyl-CoA reductase: 137918713.
Step 9: Hexanoyl-CoA + Acetyl-CoA => 3-Oxooctanoyl-CoA. Hexanoyl-CoA + Acetyl-CoA <=> CoA + 3-Oxooctanoyl-CoA (R04747, EC 2.3.1.16). Catalysed by acetyl-CoA acyltransferase 2: yip2, 137921731, 137921781; acetyl-CoA acyltransferase: Mtpbeta.
Step 10: 3-Oxooctanoyl-CoA <=> (S)-3-Hydroxyoctanoyl-CoA. (S)-3-Hydroxyoctanoyl-CoA + NAD+ <=> 3-Oxooctanoyl-CoA + NADH + H+ (R04745, EC 1.1.1.211, 1.1.1.35). Catalysed by 3-hydroxyacyl-CoA dehydrogenase: 137918606; enoyl-CoA hydratase / long-chain 3-hydroxyacyl-CoA dehydrogenase: Mtpalpha.
Step 11: (S)-3-Hydroxyoctanoyl-CoA <=> trans-Oct-2-enoyl-CoA. (S)-3-Hydroxyoctanoyl-CoA <=> trans-Oct-2-enoyl-CoA + H2O (R04746, EC 4.2.1.17). Catalysed by enoyl-CoA hydratase: Echs1; enoyl-CoA hydratase / long-chain 3-hydroxyacyl-CoA dehydrogenase: Mtpalpha.
Step 12: trans-Oct-2-enoyl-CoA => Octanoyl-CoA. Octanoyl-CoA + NADP+ <=> trans-Oct-2-enoyl-CoA + NADPH + H+ (R03776, EC 1.3.1.38). Catalysed by mitochondrial enoyl-[acyl-carrier protein] reductase / trans-2-enoyl-CoA reductase: 137918713.
Step 13: Octanoyl-CoA + Acetyl-CoA => 3-Oxodecanoyl-CoA. Octanoyl-CoA + Acetyl-CoA <=> CoA + 3-Oxodecanoyl-CoA (R03778, EC 2.3.1.16). Catalysed by acetyl-CoA acyltransferase 2: yip2, 137921731, 137921781; acetyl-CoA acyltransferase: Mtpbeta.
Step 14: 3-Oxodecanoyl-CoA <=> (S)-Hydroxydecanoyl-CoA. (S)-Hydroxydecanoyl-CoA + NAD+ <=> 3-Oxodecanoyl-CoA + NADH + H+ (R04743, EC 1.1.1.211, 1.1.1.35). Catalysed by 3-hydroxyacyl-CoA dehydrogenase: 137918606; enoyl-CoA hydratase / long-chain 3-hydroxyacyl-CoA dehydrogenase: Mtpalpha.
Step 15: (S)-Hydroxydecanoyl-CoA <=> trans-Dec-2-enoyl-CoA. (S)-Hydroxydecanoyl-CoA <=> trans-Dec-2-enoyl-CoA + H2O (R04744, EC 4.2.1.17). Catalysed by enoyl-CoA hydratase: Echs1; enoyl-CoA hydratase / long-chain 3-hydroxyacyl-CoA dehydrogenase: Mtpalpha.
Step 16: trans-Dec-2-enoyl-CoA => Decanoyl-CoA. Decanoyl-CoA + NADP+ <=> trans-Dec-2-enoyl-CoA + NADPH + H+ (R04753, EC 1.3.1.38). Catalysed by mitochondrial enoyl-[acyl-carrier protein] reductase / trans-2-enoyl-CoA reductase: 137918713.
Step 17: Decanoyl-CoA + Acetyl-CoA => 3-Oxododecanoyl-CoA. Decanoyl-CoA + Acetyl-CoA <=> CoA + 3-Oxododecanoyl-CoA (R04742, EC 2.3.1.16). Catalysed by acetyl-CoA acyltransferase 2: yip2, 137921731, 137921781; acetyl-CoA acyltransferase: Mtpbeta.
Step 18: 3-Oxododecanoyl-CoA <=> (S)-3-Hydroxydodecanoyl-CoA. (S)-3-Hydroxydodecanoyl-CoA + NAD+ <=> 3-Oxododecanoyl-CoA + NADH + H+ (R04741, EC 1.1.1.211, 1.1.1.35). Catalysed by 3-hydroxyacyl-CoA dehydrogenase: 137918606; enoyl-CoA hydratase / long-chain 3-hydroxyacyl-CoA dehydrogenase: Mtpalpha.
Step 19: (S)-3-Hydroxydodecanoyl-CoA <=> 2-trans-Dodecenoyl-CoA. (S)-3-Hydroxydodecanoyl-CoA <=> 2-trans-Dodecenoyl-CoA + H2O (R04170, EC 4.2.1.17). Catalysed by enoyl-CoA hydratase: Echs1; enoyl-CoA hydratase / long-chain 3-hydroxyacyl-CoA dehydrogenase: Mtpalpha.
Step 20: 2-trans-Dodecenoyl-CoA => Lauroyl-CoA. Lauroyl-CoA + NADP+ <=> 2-trans-Dodecenoyl-CoA + NADPH + H+ (R03856, EC 1.3.1.38). Catalysed by mitochondrial enoyl-[acyl-carrier protein] reductase / trans-2-enoyl-CoA reductase: 137918713.
Step 21: Lauroyl-CoA + Acetyl-CoA => 3-Oxotetradecanoyl-CoA. Lauroyl-CoA + Acetyl-CoA <=> CoA + 3-Oxotetradecanoyl-CoA (R03858, EC 2.3.1.16). Catalysed by acetyl-CoA acyltransferase 2: yip2, 137921731, 137921781; acetyl-CoA acyltransferase: Mtpbeta.
Step 22: 3-Oxotetradecanoyl-CoA <=> (S)-3-Hydroxytetradecanoyl-CoA. (S)-3-Hydroxytetradecanoyl-CoA + NAD+ <=> 3-Oxotetradecanoyl-CoA + NADH (R04739, EC 1.1.1.211, 1.1.1.35). Catalysed by 3-hydroxyacyl-CoA dehydrogenase: 137918606; enoyl-CoA hydratase / long-chain 3-hydroxyacyl-CoA dehydrogenase: Mtpalpha.
Step 23: (S)-3-Hydroxytetradecanoyl-CoA <=> trans-Tetradec-2-enoyl-CoA. (S)-3-Hydroxytetradecanoyl-CoA <=> trans-Tetradec-2-enoyl-CoA + H2O (R04740, EC 4.2.1.17). Catalysed by enoyl-CoA hydratase: Echs1; enoyl-CoA hydratase / long-chain 3-hydroxyacyl-CoA dehydrogenase: Mtpalpha.
Step 24: trans-Tetradec-2-enoyl-CoA => Tetradecanoyl-CoA. Tetradecanoyl-CoA + NADP+ <=> trans-Tetradec-2-enoyl-CoA + NADPH + H+ (R03989, EC 1.3.1.38). Catalysed by mitochondrial enoyl-[acyl-carrier protein] reductase / trans-2-enoyl-CoA reductase: 137918713.
Step 25: Tetradecanoyl-CoA + Acetyl-CoA => 3-Oxopalmitoyl-CoA. Tetradecanoyl-CoA + Acetyl-CoA <=> CoA + 3-Oxopalmitoyl-CoA (R03991, EC 2.3.1.16). Catalysed by acetyl-CoA acyltransferase 2: yip2, 137921731, 137921781; acetyl-CoA acyltransferase: Mtpbeta.
Step 26: 3-Oxopalmitoyl-CoA <=> (S)-3-Hydroxyhexadecanoyl-CoA. (S)-3-Hydroxyhexadecanoyl-CoA + NAD+ <=> 3-Oxopalmitoyl-CoA + NADH + H+ (R04737, EC 1.1.1.211, 1.1.1.35). Catalysed by 3-hydroxyacyl-CoA dehydrogenase: 137918606; enoyl-CoA hydratase / long-chain 3-hydroxyacyl-CoA dehydrogenase: Mtpalpha.
Step 27: (S)-3-Hydroxyhexadecanoyl-CoA <=> trans-Hexadec-2-enoyl-CoA. (S)-3-Hydroxyhexadecanoyl-CoA <=> trans-Hexadec-2-enoyl-CoA + H2O (R04738, EC 4.2.1.17). Catalysed by enoyl-CoA hydratase: Echs1; enoyl-CoA hydratase / long-chain 3-hydroxyacyl-CoA dehydrogenase: Mtpalpha.
Step 28: trans-Hexadec-2-enoyl-CoA => Palmitoyl-CoA. Palmitoyl-CoA + NADP+ <=> trans-Hexadec-2-enoyl-CoA + NADPH + H+ (R01278, EC 1.3.1.38). Catalysed by mitochondrial enoyl-[acyl-carrier protein] reductase / trans-2-enoyl-CoA reductase: 137918713.

Further reactions:
- Palmitoyl-CoA => Hexadecanoic acid. Palmitoyl-CoA + H2O <=> CoA + Hexadecanoic acid (R01274, EC 3.1.2.22). Catalysed by palmitoyl-protein thioesterase: Ppt1 (137919259), Ppt2 (137922265).
- Malonyl-CoA + Very-long-chain acyl-CoA => Very-long-chain 3-oxoacyl-CoA. Very-long-chain acyl-CoA + Malonyl-CoA <=> Very-long-chain 3-oxoacyl-CoA + CO2 + CoA (R10825, EC 2.3.1.199). Catalysed by elongation of very long chain fatty acids protein 6: Baldspot (137930932); elongation of very long chain fatty acids protein 4: 137920049, 137928836, 137931129, 137931130; elongation of very long chain fatty acids protein 7: 137921601, 137930819, 137930919, sit (137930948), 137930979, 137930981, 137931131, Elovl7 (137931280), 137931309.
- Very-long-chain 3-oxoacyl-CoA => Very-long-chain (3R)-3-hydroxyacyl-CoA. Very-long-chain (3R)-3-hydroxyacyl-CoA + NADP+ <=> Very-long-chain 3-oxoacyl-CoA + NADPH + H+ (R10826, EC 1.1.1.330). Catalysed by 17beta-estradiol 17-dehydrogenase / very-long-chain 3-oxoacyl-CoA reductase: spidey (137924002).
- Very-long-chain (3R)-3-hydroxyacyl-CoA => Very-long-chain trans-2,3-dehydroacyl-CoA. Very-long-chain (3R)-3-hydroxyacyl-CoA <=> Very-long-chain trans-2,3-dehydroacyl-CoA + H2O (R10827, EC 4.2.1.134). Catalysed by very-long-chain (3R)-3-hydroxyacyl-CoA dehydratase: Hacd2 (137923236), Hacd1 (137929658).
- Very-long-chain trans-2,3-dehydroacyl-CoA => Long-chain acyl-CoA. Very-long-chain acyl-CoA + NADP+ <=> Very-long-chain trans-2,3-dehydroacyl-CoA + NADPH + H+ (R10828, EC 1.3.1.93). Catalysed by very-long-chain enoyl-CoA reductase: Sc2 (137927035).

Other genes on the map:
- 3HCD (137918660): hydroxyacyl-coenzyme

Modules complete in this genome:
- Fatty acid elongation in endoplasmic reticulum (M00415)
- Fatty acid elongation in mitochondria (M00085)
